L-tryptophan biosynthesis in Mahella australiensis 50-1 BON

Class: Amino-acid biosynthesis. Proteins placed by automatic annotation (unreviewed entries).

Sub-pathway: L-tryptophan from chorismate
Step 1 of 5: anthranilate synthase (EC 4.1.3.27). Genes: trpE (Mahau_0528, F3ZZC2)
  chorismate + L-glutamine = anthranilate + pyruvate + L-glutamate + H(+) [RHEA:21732]
Step 2 of 5: anthranilate phosphoribosyltransferase (EC 2.4.2.18). Genes: trpD (Mahau_0529, F3ZZC3)
  N-(5-phospho-beta-D-ribosyl)anthranilate + diphosphate = 5-phospho-alpha-D-ribose 1-diphosphate + anthranilate [RHEA:11768]
Step 3 of 5: phosphoribosylanthranilate isomerase (EC 5.3.1.24). Genes: trpF (Mahau_0531, F3ZZC5)
  N-(5-phospho-beta-D-ribosyl)anthranilate = 1-(2-carboxyphenylamino)-1-deoxy-D-ribulose 5-phosphate [RHEA:21540]
Step 4 of 5: indole-3-glycerol-phosphate synthase (EC 4.1.1.48). Genes: trpC (Mahau_0530, F3ZZC4)
  1-(2-carboxyphenylamino)-1-deoxy-D-ribulose 5-phosphate + H(+) = (1S,2R)-1-C-(indol-3-yl)glycerol 3-phosphate + CO2 + H2O [RHEA:23476]
Step 5 of 5: tryptophan synthase (EC 4.2.1.20). Genes: trpB (Mahau_0532, F3ZZC6), trpA (Mahau_0533, F3ZZC7), trpB (Mahau_1948, F4A1S4)
  (1S,2R)-1-C-(indol-3-yl)glycerol 3-phosphate + L-serine = D-glyceraldehyde 3-phosphate + L-tryptophan + H2O [RHEA:10532]
